Glutamine biosynthesis in Candidatus Xiphinematobacter

Genome GCA_016766615.1 (Verrucomicrobiota); 1 of 6 orthologous groups present.

- GdhA, Glutamate dehydrogenase (COG0334; EC 1.4.1.2;EC 1.4.1.4): JMM75_02465 (QQY08008.1, 411 aa)
  L-glutamate + NAD(+) + H2O = 2-oxoglutarate + NH4(+) + NADH + H(+); L-glutamate + NADP(+) + H2O = 2-oxoglutarate + NH4(+) + NADPH + H(+)
Not found in this genome: GlnA (COG0174), GltB1 (COG0067), GltB2 (COG0069), GltB3 (COG0070), GltD (COG0493)
